Organism: Oryza brachyantha
Source: MapMan bin assignment (PLAZA 5.0)

Genes assigned to this bin (2):
- LOC102711232 (transcription factor E2FA-like)
- OB12G13530

MapMan bin: Cell cycle organisation > cell cycle control > regulation > MuvB/DREAM regulatory complexes > E2F-DP dimer > component E2F
Identifier: 13.1.2.1.4.1
Parent bin: Cell cycle organisation > cell cycle control > regulation > MuvB/DREAM regulatory complexes > E2F-DP dimer
